L-lysine biosynthesis via DAP pathway in Thioclava indica

Class: Amino-acid biosynthesis. Proteins placed by automatic annotation (unreviewed entries).

Sub-pathway: (S)-tetrahydrodipicolinate from L-aspartate
Step 1 of 4: aspartate kinase (EC 2.7.2.4). Genes: DT23_07130 (A0A074JBK6)
  L-aspartate + ATP = 4-phospho-L-aspartate + ADP [RHEA:23776]
Step 2 of 4: aspartate-semialdehyde dehydrogenase (EC 1.2.1.11). Genes: asd (DT23_11180, A0A074JYG5)
  L-aspartate 4-semialdehyde + phosphate + NADP(+) = 4-phospho-L-aspartate + NADPH + H(+) [RHEA:24284]
Step 3 of 4: 4-hydroxy-tetrahydrodipicolinate synthase (EC 4.3.3.7). Genes: dapA (DT23_15525, A0A074KE81)
  L-aspartate 4-semialdehyde + pyruvate = (2S,4S)-4-hydroxy-2,3,4,5-tetrahydrodipicolinate + H2O + H(+) [RHEA:34171]
Step 4 of 4: 4-hydroxy-tetrahydrodipicolinate reductase (EC 1.17.1.8). Genes: dapB (DT23_15980, A0A074JR08)
  (S)-2,3,4,5-tetrahydrodipicolinate + NAD(+) + H2O = (2S,4S)-4-hydroxy-2,3,4,5-tetrahydrodipicolinate + NADH + H(+) [RHEA:35323]
  (S)-2,3,4,5-tetrahydrodipicolinate + NADP(+) + H2O = (2S,4S)-4-hydroxy-2,3,4,5-tetrahydrodipicolinate + NADPH + H(+) [RHEA:35331]

Sub-pathway: LL-2,6-diaminopimelate from (S)-tetrahydrodipicolinate (succinylase route)
Step 1 of 3: 2,3,4,5-tetrahydropyridine-2,6-dicarboxylate N-succinyltransferase (EC 2.3.1.117). Genes: dapD (DT23_14200, A0A074JW98)
  (S)-2,3,4,5-tetrahydrodipicolinate + succinyl-CoA + H2O = (S)-2-succinylamino-6-oxoheptanedioate + CoA [RHEA:17325]
Step 3 of 3: succinyl-diaminopimelate desuccinylase (EC 3.5.1.18). Genes: dapE (DT23_07725, A0A074JV78), DT23_17420 (A0A074K5U8)
  N-succinyl-(2S,6S)-2,6-diaminopimelate + H2O = (2S,6S)-2,6-diaminopimelate + succinate [RHEA:22608]

Sub-pathway: DL-2,6-diaminopimelate from LL-2,6-diaminopimelate
Step 1 of 1: diaminopimelate epimerase (EC 5.1.1.7). Genes: dapF (DT23_09380, A0A074JXS4)
  (2S,6S)-2,6-diaminopimelate = meso-2,6-diaminopimelate [RHEA:15393]

Sub-pathway: L-lysine from DL-2,6-diaminopimelate
Step 1 of 1: diaminopimelate decarboxylase (EC 4.1.1.20). Genes: lysA (DT23_05175, A0A074JLV6)
  meso-2,6-diaminopimelate + H(+) = L-lysine + CO2 [RHEA:15101]
